Organism: Glycine max
Source: MapMan bin assignment (MapMan store resource 533)

Steroid 22-alpha-hydroxylase (3):
LOC100789515, LOC100802498, LOC100800210

Steroid 3-dehydrogenase (4):
CYP90A15 LOC100775886 LOC100781291 LOC100789842

Steroid 5-alpha-reductase (2):
LOC100797871, LOC102660829

3-epi-6-deoxocathasterone 23-monooxygenase (5):
glyma.01g170000 LOC100782687 LOC100797868 LOC100799030 LOC100812489

6-deoxocastasterone 6-oxidase (5):
LOC100805958, LOC100779967, LOC100818004, LOC100818290, LOC100785414

MapMan bin: Phytohormone action > brassinosteroid > biosynthesis
Identifier: 11.3.1
Parent bin: Phytohormone action > brassinosteroid
Child terms with annotated genes: Phytohormone action > brassinosteroid > biosynthesis > steroid 22-alpha-hydroxylase (DWF4) (3); Phytohormone action > brassinosteroid > biosynthesis > steroid 3-dehydrogenase (CPD) (4); Phytohormone action > brassinosteroid > biosynthesis > steroid 5-alpha-reductase (DET2) (2); Phytohormone action > brassinosteroid > biosynthesis > 3-epi-6-deoxocathasterone 23-monooxygenase (5); Phytohormone action > brassinosteroid > biosynthesis > 6-deoxocastasterone 6-oxidase (BR6OX) (5)
